Organism: Amborella trichopoda
Source: MapMan bin assignment (PLAZA 5.0)

Genes assigned to this bin (1):
- ATR0626G140

MapMan bin: Carbohydrate metabolism > nucleotide sugar biosynthesis > UDP-D-galacturonic acid biosynthesis > salvage biosynthesis > galacturonokinase
Identifier: 3.13.4.2.1
Parent bin: Carbohydrate metabolism > nucleotide sugar biosynthesis > UDP-D-galacturonic acid biosynthesis > salvage biosynthesis
